EMBL GEMs Thermocrinis minervae DSM 19557: Murein Biosynthesis
Organism: Thermocrinis minervae DSM 19557
6 reactions and 3 genes.
The model file names no subsystems; reactions are grouped by the subsystem or pathway that their identifiers have in BiGG, VMH, KEGG or MetaCyc, so a group may be only a fragment of its pathway.

1. Murein D,D-carboxypeptidase (murein5p4p) (periplasm), EC 3.4.16.4
   H2O + Two linked disacharide pentapeptide and tetrapeptide murein units (uncrosslinked, middle of chain) → D-Alanine + Two linked disacharide tetrapeptide murein units (uncrosslinked, middle of chain)  (periplasm)

2. Murein D,D-carboxypeptidase (murein5p3p) (periplasm), EC 3.4.16.4
   H2O + Two linked disacharide pentapeptide and tripeptide murein units (uncrosslinked, middle of chain) → D-Alanine + Two linked disacharide tetrapeptide and tripeptide murein units (uncrosslinked, middle of chain)  (periplasm)

3. Murein polymerizing transglycosylase
   2 Undecaprenyl-diphospho-N-acetylmuramoyl-(N-acetylglucosamine)-L-ala-D-glu-meso-2,6-diaminopimeloyl-D-ala-D-ala [cytosol] → 2 H+ [cytosol] + 2 Undecaprenyl diphosphate [cytosol] + Two linked disacharide pentapeptide murein units (uncrosslinked, middle of chain) [periplasm]
   Genes: WP_079654255.1 or WP_079654502.1

4. Murein crosslinking transpeptidase 1A:(A2pm->D-ala) (periplasm)
   Two linked disacharide pentapeptide murein units (uncrosslinked, middle of chain) → D-Alanine + Two disacharide linked murein units, pentapeptide crosslinked tetrapeptide (A2pm->D-ala) (middle of chain)  (periplasm)
   Genes: WP_079654408.1

5. Murein crosslinking transpeptidase 1B:(A2pm->A2pm) (periplasm)
   Two linked disacharide pentapeptide murein units (uncrosslinked, middle of chain) → D-Alanyl-D-alanine + Two disacharide linked murein units, pentapeptide corsslinked tripeptide (A2pm->A2pm) (middle of chain)  (periplasm)
   Genes: WP_079654408.1

6. Murein L,D-carboxypeptidase (murein5px3p) (periplasm), EC 3.4.17.13
   H2O + Two disacharide linked murein units, pentapeptide corsslinked tripeptide (A2pm->A2pm) (middle of chain) → D-Alanyl-D-alanine + Two disacharide linked murein units, tripeptide crosslinked tripeptide (A2pm->A2pm) (middle of chain)  (periplasm)